A KEGG organism pathway
Organism: Rapeseed phyllody phytoplasma (Prokaryotes > Bacteria > Mycoplasmatota > Phytoplasma)
Derived from the reference map by orthology, which does not show that the pathway is active here.
Only part of this genome's gene assignments is listed here.

Genes
- dnaK (RP166_7750): molecular chaperone DnaK [K04043]
- groEL (RP166_2800): chaperonin GroEL [K04077; EC 5.6.1.7]

This pathway is Integrated stress response (ISR) signaling pathway - Rapeseed phyllody phytoplasma.
KEGG pathway rphy04156
Class: Cellular Processes > Cell growth and death
